Organism: Pararhodospirillum photometricum DSM 122, genome GCF_000284415.1 (Alphaproteobacteria); 15 of 15 orthologous groups of one pathway present.

- NuoB, NADH:ubiquinone oxidoreductase 20 kD subunit (chain B) or related Fe-S oxidoreductase (COG0377; EC 7.1.1.2): RSPPHO_RS14430 (WP_041795680.1, 181 aa)
- NuoD, NADH:ubiquinone oxidoreductase 49 kD subunit (chain D) (COG0649; EC 7.1.1.2): RSPPHO_RS14440 (WP_014415953.1, 391 aa)
- NuoK, NADH:ubiquinone oxidoreductase subunit 11 or 4L (chain K) (COG0713; EC 7.1.1.2): RSPPHO_RS14475 (WP_041795683.1, 102 aa)
- NuoA, NADH:ubiquinone oxidoreductase subunit 3 (chain A) (COG0838; EC 7.1.1.2): RSPPHO_RS14425 (WP_014415950.1, 121 aa)
- NuoJ, NADH:ubiquinone oxidoreductase subunit 6 (chain J) (COG0839; EC 7.1.1.2): RSPPHO_RS14470 (WP_014415959.1, 205 aa)
- NuoC, NADH:ubiquinone oxidoreductase 27 kD subunit (chain C) (COG0852; EC 7.1.1.2): RSPPHO_RS14435 (WP_014415952.1, 213 aa)
- NuoH, NADH:ubiquinone oxidoreductase subunit 1 (chain H) (COG1005; EC 7.1.1.2): RSPPHO_RS14460 (WP_014415957.1, 340 aa)
- NuoN, NADH:ubiquinone oxidoreductase subunit 2 (chain N) (COG1007; EC 7.1.1.2): RSPPHO_RS14490 (WP_157879384.1, 501 aa)
- NuoM, NADH:ubiquinone oxidoreductase subunit 4 (chain M) (COG1008; EC 7.1.1.2): RSPPHO_RS14485 (WP_014415962.1, 496 aa)
- NuoL, Membrane H+-translocase/NADH:ubiquinone oxidoreductase subunit 5 (chain L)/Multisubunit Na+/H+ antiporter, MnhA subunit (COG1009; EC 7.1.1.2): RSPPHO_RS14480 (WP_014415961.1, 643 aa), RSPPHO_RS15290 (WP_041795826.1, 481 aa)
- NuoG, NADH dehydrogenase/NADH:ubiquinone oxidoreductase 75 kD subunit (chain G) (COG1034; EC 7.1.1.2): RSPPHO_RS14455 (WP_014415956.1, 689 aa)
- NuoI, Formate hydrogenlyase subunit 6/NADH:ubiquinone oxidoreductase 23 kD subunit (chain I) (COG1143; EC 7.1.1.2): RSPPHO_RS14465 (WP_014415958.1, 162 aa), RSPPHO_RS14630 (WP_173391153.1, 1192 aa)
- NuoF, NADH:ubiquinone oxidoreductase, NADH-binding 51 kD subunit (chain F) (COG1894; EC 7.1.1.2): RSPPHO_RS14450 (WP_014415955.1, 428 aa), RSPPHO_RS18665 (WP_041793924.1, 566 aa)
- NuoE, NADH:ubiquinone oxidoreductase 24 kD subunit (chain E) (COG1905; EC 7.1.1.2): RSPPHO_RS14445 (WP_014415954.1, 198 aa), RSPPHO_RS18665 (WP_041793924.1, 566 aa)
- NDUFA12, NADH:ubiquinone oxidoreductase NDUFA12 subunit (Leigh syndrome) (COG3761): RSPPHO_RS02900 (WP_041793894.1, 116 aa)

Pathway or system: NADH dehydrogenase.
